Organism: Davidia involucrata
Source: MapMan bin assignment (PLAZA 5.0)

Genes assigned to this bin (2):
- Dinv05023
- Dinv39656

MapMan bin: Lipid metabolism > glycerolipid biosynthesis > phosphatidate > endoplasmic reticulum phosphatidate biosynthesis > NAD-dependent glycerol-3-phosphate dehydrogenase
Identifier: 5.2.1.2.1
Parent bin: Lipid metabolism > glycerolipid biosynthesis > phosphatidate > endoplasmic reticulum phosphatidate biosynthesis
